EIF5A hypusination in Blastomyces percursus

Class: Protein modification. Proteins placed by automatic annotation (unreviewed entries).

Member: deoxyhypusine monooxygenase (EC 1.14.99.29). Genes: LIA1 (ACJ73_00711, A0A1J9QGE1)
  [eIF5A protein]-deoxyhypusine + AH2 + O2 = [eIF5A protein]-hypusine + A + H2O [RHEA:14101]
